FMN biosynthesis in Syncephalis pseudoplumigaleata

Class: Cofactor biosynthesis. Proteins placed by automatic annotation (unreviewed entries).

Other members. Genes: SYNPS1DRAFT_19865 (A0A4P9YUP8)
